Type IVB secretion/DNA transfer system in Rhizobium johnstonii 3841

Genome GCF_000009265.1 (Alphaproteobacteria); 1 of 7 orthologous groups present.

- DotG, Type IVB secretion/DNA transfer system protein DotG/IcmE, contains pentapeptide repeats (COG1357): RL_RS07135 (WP_011651077.1, 233 aa)
Not found in this genome: DotC (COG6034), DotD (COG6035), DotE (COG6036), DotF (COG6037), DotH (COG6038), DotN (COG6039)
